Alternate Carbon Metabolism in Geobacter bemidjiensis Bem
Subsystem of EMBL GEMs Geobacter bemidjiensis Bem, a genome-scale metabolic model of Geobacter bemidjiensis Bem. It holds 64 reactions and 72 genes.
The model file names no subsystems; reactions are grouped by the subsystem or pathway that their identifiers have in BiGG, VMH, KEGG or MetaCyc, so a group may be only a fragment of its pathway.

1. 5-dehydro-D-gluconate reductase, EC 1.1.1.69
   5-Dehydro-D-gluconate + H+ + NADPH <=> D-Gluconate + NADP+  (cytosol)
   Genes: WP_012530794.1

2. Arabinose-5-phosphate isomerase, EC 5.3.1.13
   D-Ribulose 5-phosphate <=> D-Arabinose 5-phosphate  (cytosol)
   Genes: WP_012530036.1

3. Acetaldehyde:ferredoxin oxidoreductase
   Acetaldehyde + H2O + Ferredoxin (oxidized form 4:2) => Acetate + 3 H+ + Ferredoxin (reduced form 4:2)  (cytosol)
   Genes: WP_012529782.1

4. Butyraldehyde:ferredoxin oxidoreductase
   Butanal + H2O + Ferredoxin (oxidized form 4:2) <=> Butyrate (n-C4:0) + 3 H+ + Ferredoxin (reduced form 4:2)  (cytosol)
   Genes: WP_012529782.1

5. Pyruvate synthase
   2-Oxobutanoate + CoA + Ferredoxin (oxidized form 4:2) <=> CO2 + H+ + Propanoyl-CoA + Ferredoxin (reduced form 4:2)  (cytosol)
   Genes: WP_012531519.1 and WP_012531520.1 and WP_012531522.1 and WP_041262819.1

6. 4-methyl-2-oxopentaoate dehydrogenase (ferredoxin)
   4-Methyl-2-oxopentanoate + CoA + Ferredoxin (oxidized form 4:2) <=> CO2 + H+ + Isovaleryl-CoA + Ferredoxin (reduced form 4:2)  (cytosol)
   Genes: WP_012531519.1 and WP_012531520.1 and WP_012531522.1 and WP_041262819.1

7. 3-methyl-2-oxobutanoate dehydrogenase (ferredoxin)
   3-Methyl-2-oxobutanoate + CoA + Ferredoxin (oxidized form 4:2) <=> CO2 + H+ + Isobutyryl-CoA + Ferredoxin (reduced form 4:2)  (cytosol)
   Genes: WP_012531519.1 and WP_012531520.1 and WP_012531522.1 and WP_041262819.1

8. 3-methyl-2-oxopentanoate dehydrogenase (ferredoxin)
   (S)-3-Methyl-2-oxopentanoate + CoA + Ferredoxin (oxidized form 4:2) <=> CO2 + H+ + 2-Methylbutanoyl-CoA + Ferredoxin (reduced form 4:2)  (cytosol)
   Genes: WP_012531519.1 and WP_012531520.1 and WP_012531522.1 and WP_041262819.1

9. 3-oxoacid CoA-transferase (Succinyl-CoA: 3-methylbutanoate)
   Succinyl-CoA + 3-Methylbutanoic acid <=> Succinate + Isovaleryl-CoA  (cytosol)
   Genes: WP_012529870.1 or WP_012532002.1

10. Methylisocitrate lyase, EC 4.1.3.30
   Methylisocitrate <=> Pyruvate + Succinate  (cytosol)

11. Propanoyl-CoA: succinate CoA-transferase, EC 2.8.3.1
   Propanoyl-CoA + Succinate => Propionate (n-C3:0) + Succinyl-CoA  (cytosol)
   Genes: WP_012529228.1

12. Acetate-CoA ligase (ADP-forming), EC 6.2.1.13
   ATP + CoA + Propionate (n-C3:0) => ADP + Phosphate + Propanoyl-CoA  (cytosol)

13. 2-methylcitrate synthase, EC 2.3.3.5
   H2O + Oxaloacetate + Propanoyl-CoA => 2-Methylcitrate + CoA + H+  (cytosol)
   Genes: WP_012530086.1

14. 2-methylcitrate dehydratase, EC 4.2.1.79
   2-Methylcitrate => Cis-2-Methylaconitate + H2O  (cytosol)

15. 2-methylisocitrate dehydratase, EC 4.2.1.99
   Cis-2-Methylaconitate + H2O <=> Methylisocitrate  (cytosol)
   Genes: WP_012529725.1 or WP_012530607.1 or WP_012530693.1

16. Phosphate acetyltransferase, EC 2.3.1.8
   Phosphate + Propanoyl-CoA => CoA + Propanoyl phosphate  (cytosol)
   Genes: WP_012530710.1 or WP_012532475.1

17. Propionate kinase, EC 2.7.2.15
   ADP + Propanoyl phosphate <=> ATP + Propionate (n-C3:0)  (cytosol)
   Genes: WP_012528786.1 or WP_012530711.1

18. Methylmalonyl-CoA mutase, EC 5.4.99.2
   Succinyl-CoA => (R)-Methylmalonyl-CoA  (cytosol)
   Genes: WP_012531122.1 and WP_012531268.1

19. Methylmalonyl-CoA epimerase, EC 5.1.99.1
   (R)-Methylmalonyl-CoA <=> (S)-Methylmalonyl-CoA  (cytosol)
   Genes: WP_012528993.1 or WP_012531257.1

20. Methylmalonyl-CoA decarboxylase, EC 4.1.1.9
   H+ + (S)-Methylmalonyl-CoA => CO2 + Propanoyl-CoA  (cytosol)
   Genes: WP_012529119.1

21. N-acetylmuramate 6-phosphate hydrolase, EC 4.2.1.126
   N-acetylmuramate 6-phosphate + H2O => N-Acetyl-D-glucosamine 6-phosphate + D-Lactate  (cytosol)

22. N-acetylmannosamine 6-phosphate epimerase, EC 5.1.3.9
   N-Acetyl-D-mannosamine 6-phosphate <=> N-Acetyl-D-glucosamine 6-phosphate  (cytosol)

23. Adenosine hydrolase, EC 3.2.2.8
   Adenosine + H2O => Adenine + D-Ribose  (cytosol)

24. Ribokinase, EC 2.7.1.15
   ATP + D-Ribose => ADP + H+ + Alpha-D-Ribose 5-phosphate  (cytosol)
   Genes: WP_012530914.1

25. Phosphopentomutase, EC 5.4.2, 5.4.2.2, 5.4.2.7
   Alpha-D-Ribose 1-phosphate <=> Alpha-D-Ribose 5-phosphate  (cytosol)
   Genes: WP_012530001.1 or WP_012532390.1 or WP_041262683.1

26. Alcohol dehydrogenase (methanol), EC 1.1.1.244
   Methanol + NAD+ <=> Formaldehyde + H+ + NADH  (cytosol)
   Genes: WP_012530418.1

27. Alcohol dehydrogenase (glycerol), EC 1.1.1.72
   D-Glyceraldehyde + H+ + NADH <=> Glycerol + NAD+  (cytosol)
   Genes: WP_012529783.1

28. Glycerol kinase, EC 2.7.1.30
   ATP + Glycerol => ADP + Glycerol 3-phosphate + H+  (cytosol)
   Genes: WP_012531803.1

29. Glycerol-3-phosphate dehydrogenase (NADP), EC 1.1.1.94
   Glycerol 3-phosphate + NADP+ <=> Dihydroxyacetone phosphate + H+ + NADPH  (cytosol)
   Genes: WP_012528449.1

30. Alcohol dehydrogenase (butanol), EC 1.1.1, 1.1.1.-
   NAD+ + Butanol <=> Butanal + H+ + NADH  (cytosol)
   Genes: WP_012529783.1 or WP_012530418.1

31. Aldehyde dehydrogenase (acetaldehyde, NAD), EC 1.2.1.5
   Acetaldehyde + H2O + NAD+ => Acetate + 2 H+ + NADH  (cytosol)
   Genes: WP_012530140.1

32. N-acetyl-D-mannosamine kinase, EC 2.7.1.60
   N-Acetyl-D-mannosamine + ATP => N-Acetyl-D-mannosamine 6-phosphate + ADP + H+  (cytosol)
   Genes: WP_041262639.1

33. L-fucose isomerase, EC 5.3.1.3
   D Arabinose <=> D-Ribulose  (cytosol)
   Genes: WP_012530187.1

34. Arginine deiminase, EC 3.5.3.6
   L-Arginine + H2O => L-Citrulline + Ammonium  (cytosol)
   Genes: WP_012530317.1

35. 3,5-cyclic-nucleotide phosphodiesterase
   H2O + Cyclic diguanosine monophosphate => H+ + 5-Phosphoguanylyl(3->5)guanosine  (cytosol)
   Genes: WP_012528520.1 or WP_012528967.1 or WP_012529085.1 or WP_012529474.1 or WP_012529939.1 or WP_012530032.1 or WP_012530095.1 or WP_012530480.1 or WP_012530555.1 or WP_012530839.1 or WP_012530869.1 or WP_012531323.1 or WP_012531606.1 or WP_012532427.1

36. 2,4-dihydroxyhept-2-ene-1,7-dioic acid aldolase, EC 4.1.2.52
   2,4-Dihydroxyhept-2-enedioate => Pyruvate + Succinic semialdehyde  (cytosol)

37. Hexokinase (D-mannose:ATP), EC 2.7.1.7
   ATP + D-Mannose => ADP + H+ + D-Mannose 6-phosphate  (cytosol)

38. Mannose-6-phosphate isomerase, EC 5.3.1.8
   D-Mannose 6-phosphate <=> D-Fructose 6-phosphate  (cytosol)
   Genes: WP_012531772.1 or WP_012531829.1

39. Phosphomannomutase, EC 5.4.2.8
   D-Mannose 1-phosphate <=> D-Mannose 6-phosphate  (cytosol)
   Genes: WP_012530001.1 or WP_012532390.1 or WP_041262683.1

40. Hydroxypyruvate reductase (NADH), EC 1.1.1.81
   H+ + Hydroxypyruvate + NADH => (R)-Glycerate + NAD+  (cytosol)
   Genes: WP_012530082.1

41. Ketoinositol reductase
   Myo-Inositol + NADP+ <=> H+ + NADPH + 2-Inosose  (cytosol)

42. B-galactosidase, EC 3.2.1.23
   H2O + Lactose => D-Galactose + D-Glucose  (cytosol)
   Genes: WP_012529224.1

43. Galactokinase, EC 2.7.1.6
   ATP + D-Galactose <=> ADP + Alpha-D-Galactose 1-phosphate + H+  (cytosol)
   Genes: WP_012532447.1

44. Phenylacetate-CoA ligase, EC 6.2.1.30
   ATP + CoA + Phenylacetic acid => AMP + Phenylacetyl-CoA + Diphosphate  (cytosol)
   Genes: WP_012530617.1 or WP_012530625.1

45. Phosphoglycolate phosphatase, EC 3.1.3.18
   2-Phosphoglycolate + H2O => Glycolate + Phosphate  (cytosol)
   Genes: WP_012529199.1 or WP_012530882.1

46. Glycolate oxidase
   Glycolate + Menaquinone 8 => Glyoxylate + Menaquinol 8  (cytosol)
   Genes: WP_012528999.1 and WP_041262968.1

47. Glycine transaminase, EC 2.6.1.44
   L-Glutamate + Glyoxylate => 2-Oxoglutarate + Glycine  (cytosol)
   Genes: WP_012529169.1

48. Phosphoglucomutase, EC 5.4.2.5
   D-Glucose 1-phosphate <=> D-Glucose 6-phosphate  (cytosol)
   Genes: WP_012530001.1 or WP_012531517.1 or WP_012532390.1 or WP_041262683.1

49. Propanal:ferredoxin oxidoreductase
   H2O + Propanal + Ferredoxin (oxidized form 4:2) => 3 H+ + Propionate (n-C3:0) + Ferredoxin (reduced form 4:2)  (cytosol)
   Genes: WP_012529782.1

50. Trehalose-6-phosphate hydrolase, EC 3.2.1.93
   H2O + Alpha,alpha'-Trehalose 6-phosphate => D-Glucose 6-phosphate + D-Glucose  (cytosol)
   Genes: WP_012528574.1

51. UDPglucose 4-epimerase, EC 5.1.3.2
   UDPglucose <=> UDPgalactose  (cytosol)
   Genes: WP_012529293.1 or WP_012530117.1 or WP_012531646.1 or WP_012532154.1 or WP_041262873.1

52. Amylomaltase (maltotriose), EC 2.4.1.25
   Maltose + Maltotriose => D-Glucose + Maltotetraose  (cytosol)
   Genes: WP_041262659.1

53. Amylomaltase (maltotetraose), EC 2.4.1.25
   Maltose + Maltotetraose => D-Glucose + Maltopentaose  (cytosol)
   Genes: WP_041262659.1

54. Amylomaltase (maltopentaose), EC 2.4.1.25
   Maltose + Maltopentaose => D-Glucose + Maltohexaose  (cytosol)
   Genes: WP_041262659.1

55. Amylomaltase (maltohexaose), EC 2.4.1.25
   Maltose + Maltohexaose => D-Glucose + Maltoheptaose  (cytosol)
   Genes: WP_041262659.1

56. Maltooligosyltrehalose synthase (maltoheptaose)
   Maltoheptaose => Maltopentaosyltrehalose  (cytosol)
   Genes: WP_012528573.1

57. Maltooligosyltrehalose trehalohydrolase (maltopentaosyltrehalose)
   H2O + Maltopentaosyltrehalose => Maltopentaose + Trehalose  (cytosol)
   Genes: WP_012528571.1

58. Maltooligosyltrehalose synthase (maltopentaose)
   Maltopentaose => Maltotriosyltrehalose  (cytosol)
   Genes: WP_012528573.1

59. Maltooligosyltrehalose trehalohydrolase (maltotriosyltrehalose)
   H2O + Maltotriosyltrehalose => Maltotriose + Trehalose  (cytosol)
   Genes: WP_012528571.1

60. Maltose trehalose isomerase, EC 5.4.99.16
   Trehalose <=> Maltose  (cytosol)
   Genes: WP_012528575.1

61. Maltooligosyltrehalose synthase (maltohexaose)
   Maltohexaose => Maltotetraosyltrehalose  (cytosol)
   Genes: WP_012528573.1

62. Maltooligosyltrehalose trehalohydrolase (maltotetraosyltrehalose)
   H2O + Maltotetraosyltrehalose => Maltotetraose + Trehalose  (cytosol)
   Genes: WP_012528571.1

63. Maltooligosyltrehalose synthase (maltotetraose)
   Maltotetraose => Maltosyltrehalose  (cytosol)
   Genes: WP_012528573.1

64. Maltooligosyltrehalose trehalohydrolase (maltosyltrehalose)
   H2O + Maltosyltrehalose => Maltose + Trehalose  (cytosol)
   Genes: WP_012528571.1